Organism: Brachypodium distachyon
Source: MapMan bin assignment (PLAZA 5.0)

Genes assigned to this bin (2):
- LOC100831228 (molybdate transporter 2)
- LOC100843952 (molybdate transporter 1)

MapMan bin: Solute transport > carrier-mediated transport > APC superfamily > SulP family > molybdate transporter (MOT)
Identifier: 24.2.3.1.2
Parent bin: Solute transport > carrier-mediated transport > APC superfamily > SulP family
